AGORA2 Parabacteroides distasonis ERR1204048: NAD metabolism
Organism: Parabacteroides distasonis ERR1204048
15 reactions and 11 genes.
Reactions are grouped by the subsystem they have in other AGORA2 strains.

- L-aspartate + H2O + O2 → Hydrogen peroxide + Ammonium + Oxaloacetate in the cytoplasm. L-aspartate oxidase (EC 1.4.3.16), encoded by ERR1204048.contigs.RAST.CDS.720.
- L-aspartate + Fumarate → H+ + Iminoaspartate + Succinate in the cytoplasm. L-aspartate oxidase (EC 1.4.3.16), no gene assigned.
- Dihydroxyacetone phosphate + Iminoaspartate → 2 H2O + phosphate + quinolinate(2-) in the cytoplasm. quinolinate synthase (EC 4.1.99.-), encoded by ERR1204048.contigs.RAST.CDS.226.
- 2 H+ + 5-Phospho-alpha-D-ribose 1-diphosphate + quinolinate(2-) → CO2 + Nicotinate D-ribonucleotide + Diphosphate in the cytoplasm. Nicotinate-Nucleotide Diphosphorylase (Carboxylating) (EC 2.4.2.19), encoded by ERR1204048.contigs.RAST.CDS.305.
- ATP + H+ + Nicotinate D-ribonucleotide → Deamino-NAD+ + Diphosphate in the cytoplasm. Nicotinate-Nucleotide Adenylyltransferase (EC 2.7.7.1, 2.7.7.18), encoded by ERR1204048.contigs.RAST.CDS.2592.
- ATP + Deamino-NAD+ + Ammonium → AMP + H+ + NAD+ + Diphosphate in the cytoplasm. NAD synthase (nh3) (EC 6.3.1.5, 6.3.5.1), encoded by ERR1204048.contigs.RAST.CDS.1029.
- ATP + Deamino-NAD+ + L-glutamine + H2O → AMP + L-glutamate + H+ + NAD+ + Diphosphate in the cytoplasm. NAD Synthase (Glutamine-Hydrolysing) (EC 6.3.5.1), encoded by ERR1204048.contigs.RAST.CDS.1029.
- 5,6-Dimethylbenzimidazole + Nicotinate D-ribonucleotide → N1-(5-Phospho-alpha-D-ribosyl)-5,6-dimethylbenzimidazole + H+ + Nicotinate in the cytoplasm. Nicotinate-nucleotide dimethylbenzimidazole phosphoribosyltransferase (EC 2.4.2.21), encoded by ERR1204048.contigs.RAST.CDS.3540.
- H+ + Nicotinate + 5-Phospho-alpha-D-ribose 1-diphosphate → Nicotinate D-ribonucleotide + Diphosphate in the cytoplasm. NAPRTase (EC 2.4.2.11), no gene assigned.
- H2O + Nicotinate D-ribonucleotide → Nicotinate D-ribonucleoside + phosphate in the cytoplasm. Nicotinate D-Ribonucleotide Phosphohydrolase (EC 3.1.3.-, 3.1.3.5), encoded by ERR1204048.contigs.RAST.CDS.2402 or ERR1204048.contigs.RAST.CDS.542.
- H+ + Nicotinate + alpha-D-Ribose 1-phosphate ⇌ Nicotinate D-ribonucleoside + phosphate in the cytoplasm. nucleotide phosphatase (EC 2.4.2.1), encoded by ERR1204048.contigs.RAST.CDS.3989 or ERR1204048.contigs.RAST.CDS.276.
- L-aspartate + O2 → Hydrogen peroxide + H+ + Iminoaspartate in the cytoplasm. L-aspartate oxidase (EC 1.4.3.16), encoded by ERR1204048.contigs.RAST.CDS.720.
- ATP + NAD+ → ADP + H+ + NADP+ in the cytoplasm. NAD Kinase (EC 2.7.1.23), encoded by ERR1204048.contigs.RAST.CDS.2535.
- dTTP + NAD+ → dTDP + H+ + NADP+ in the cytoplasm. NAD kinase (dTTP) (EC 2.7.1.23), encoded by ERR1204048.contigs.RAST.CDS.2535.
- phosphate + N-Ribosylnicotinamide ⇌ H+ + Nicotinamide + alpha-D-Ribose 1-phosphate in the cytoplasm. Purine-Nucleoside Phosphorylase (EC 2.4.2.-, 2.4.2.1), encoded by ERR1204048.contigs.RAST.CDS.276 or ERR1204048.contigs.RAST.CDS.3989.

Genes: ERR1204048.contigs.RAST.CDS.720, ERR1204048.contigs.RAST.CDS.2535, ERR1204048.contigs.RAST.CDS.1029, ERR1204048.contigs.RAST.CDS.2592, ERR1204048.contigs.RAST.CDS.3540, ERR1204048.contigs.RAST.CDS.305, ERR1204048.contigs.RAST.CDS.3989, ERR1204048.contigs.RAST.CDS.276, ERR1204048.contigs.RAST.CDS.2402, ERR1204048.contigs.RAST.CDS.542, ERR1204048.contigs.RAST.CDS.226